AGORA2 Campylobacter curvus DSM 6644: Thiamine metabolism
Organism: Campylobacter curvus DSM 6644
9 reactions and 17 genes.

1. 4-amino-5-hydroxymethyl-2-methylpyrimidine synthetase
   5-amino-1-(5-phospho-D-ribosyl)imidazole + H2O => 4-Amino-5-hydroxymethyl-2-methylpyrimidine + glycolaldehyde + 0.5 O2 + phosphate  (cytosol)
   Genes: C514_RS0102335
   MetaNetX MNXR80464

2. 4-amino-2-methyl-5-phosphomethylpyrimidine synthetase
   5-amino-1-(5-phospho-D-ribosyl)imidazole + H2O + NAD+ => 4-Amino-2-methyl-5-phosphomethylpyrimidine + 2 Formate + 3 H+ + NADH  (cytosol)
   MetaNetX MNXR68362

3. phosphomethylpyrimidine kinase, EC 2.7.4.7
   4-Amino-2-methyl-5-phosphomethylpyrimidine + ATP => 2-Methyl-4-amino-5-hydroxymethylpyrimidine diphosphate + ADP  (cytosol)
   Genes: 1121268.3.1178_18.peg
   MetaNetX MNXR69768

4. thiamine-phosphate diphosphorylase, EC 2.5.1.3
   2-Methyl-4-amino-5-hydroxymethylpyrimidine diphosphate + 4-Methyl-5-(2-phosphoethyl)-thiazole + H+ => Diphosphate + Thiamin monophosphate  (cytosol)
   Genes: C514_RS0105810 or C514_RS0102795
   MetaNetX MNXR55960

5. thiamine-phosphate kinase, EC 2.7.4.16
   ATP + Thiamin monophosphate => ADP + Thiamine diphosphate  (cytosol)
   Genes: C514_RS0103405 or CCVT_RS05460 [WP_018136410.1]

6. Thiamine-phosphate diphosphorylase
   2-Methyl-4-amino-5-hydroxymethylpyrimidine diphosphate + 4-Methyl-5-[2-(phosphonooxy)ethyl]-1,3-thiazole-2-carboxylate + 2 H+ <=> CO2 + Diphosphate + Thiamin monophosphate  (cytosol)
   Genes: 1121268.3.1179_5.peg or 1121268.3.1560_5.peg or 1121268.3.560_5.peg

7. 4-amino-2-methyl-5-phosphomethylpyrimidine synthetase
   5-amino-1-(5-phospho-D-ribosyl)imidazole + S-Adenosyl-L-methionine => 4-Amino-2-methyl-5-phosphomethylpyrimidine + carbon monoxide + 5-Deoxyadenosine + Formate + 2 H+ + L-methionine  (cytosol)
   Genes: 1121268.3.466_16.peg

8. Thiazole synthase
   1-deoxy-D-xylulose 5-phosphate + Iminoglycine + Thiocarboxy-[ThiS protein] <=> 2-[(2R,5Z)-2-Carboxy-4-methylthiazol-5(2H)-ylidene]ethyl phosphate + 2 H2O + H+ + [ThiS protein]  (cytosol)
   Genes: 1121268.3.558.peg

9. thiazole phosphate synthesis
   ATP + L-cysteine + 1-deoxy-D-xylulose 5-phosphate + L-tyrosine => 4-Hydroxy-benzyl alcohol + 4-Methyl-5-(2-phosphoethyl)-thiazole + L-alanine + AMP + CO2 + H2O + H+ + Diphosphate  (cytosol)
   Genes: (C514_RS0102785 or CCVT_RS08505 [WP_018135923.1]) and C514_RS0102780 and unknown genes and (C514_RS0105815 or C514_RS0109240) and C514_RS0102775
   MetaNetX MNXR69971

Genes: C514_RS0102335, 1121268.3.466_16.peg, 1121268.3.558.peg, 1121268.3.1178_18.peg, C514_RS0102785, CCVT_RS08505, C514_RS0102780, C514_RS0105815, C514_RS0109240, C514_RS0102775, C514_RS0103405, CCVT_RS05460, C514_RS0105810, C514_RS0102795, 1121268.3.1179_5.peg, 1121268.3.1560_5.peg, 1121268.3.560_5.peg